Organism: Knoellia sinensis KCTC 19936. Proteins placed by automatic annotation (unreviewed entries).

Sub-pathway: D-alanine from L-alanine
Step 1 of 1: alanine racemase (EC 5.1.1.1). Genes: N802_15765 (A0A0A0J6M4)
  L-alanine = D-alanine [RHEA:20249]

Pathway: D-alanine biosynthesis (amino-acid biosynthesis) in Knoellia sinensis KCTC 19936.
